# Protein homeostasis > ubiquitin-proteasome system > ubiquitin-fold protein deconjugation > RUB deconjugation > deneddylase activities > hydrolase (UCH3)

Organism: Acer truncatum
Source: MapMan bin assignment (PLAZA 5.0)

Genes assigned to this bin (1):
- Atru.chr9.1245

Identifier: 19.2.3.3.2.2
Parent bin: Protein homeostasis > ubiquitin-proteasome system > ubiquitin-fold protein deconjugation > RUB deconjugation > deneddylase activities
